# Propanoate metabolism - Desulfosarcina alkanivorans
KEGG pathway dalk00640
Organism: Desulfosarcina alkanivorans (Prokaryotes > Bacteria > Thermodesulfobacteriota > Desulfosarcina)
Genes are placed on KEGG's reference pathway by orthology. The organism may not use every step.
Only part of this genome's gene assignments is listed here.
Class: Metabolism > Carbohydrate metabolism

[Propanoyl-CoA metabolism, propanoyl-CoA => succinyl-CoA (module M00741, partly present)]
1. Propanoyl-CoA => (S)-Methylmalonyl-CoA. Reaction R01859.
2. (S)-Methylmalonyl-CoA <=> (R)-Methylmalonyl-CoA. (R)-Methylmalonyl-CoA <=> (S)-Methylmalonyl-CoA (R02765, EC 5.1.99.1). Catalysed by methylmalonyl-CoA/ethylmalonyl-CoA epimerase: DSCA_12240, DSCA_43860, DSCA_54220.
3. (R)-Methylmalonyl-CoA <=> Succinyl-CoA (R00833, EC 5.4.99.2). Catalysed by methylmalonyl-CoA mutase: yliK (DSCA_35580); methylmalonyl-CoA mutase, N-terminal domain: DSCA_19720; methylmalonyl-CoA mutase, C-terminal domain: DSCA_19770.

[Further reactions]
Propanoyl-CoA <=> Propenoyl-CoA. Electron-transferring flavoprotein + Propanoyl-CoA <=> Reduced electron-transferring flavoprotein + Propenoyl-CoA (R04432, EC 1.3.8.1). Catalysed by butyryl-CoA dehydrogenase: DSCA_10220, DSCA_15010, DSCA_30380, bcd (DSCA_33670), DSCA_37760.
Propenoyl-CoA <=> 3-Hydroxypropionyl-CoA. 3-Hydroxypropionyl-CoA <=> Propenoyl-CoA + H2O (R03045, EC 4.2.1.17). Catalysed by 3-hydroxyacyl-CoA dehydrogenase / enoyl-CoA hydratase / 3-hydroxybutyryl-CoA epimerase: DSCA_19760.
3-Oxopropanoate => Acetyl-CoA. 3-Oxopropanoate + CoA + NAD+ <=> Acetyl-CoA + CO2 + NADH + H+ (R00705, EC 1.2.1.18, 1.2.1.27). Catalysed by malonate-semialdehyde dehydrogenase (acetylating) / methylmalonate-semialdehyde dehydrogenase: DSCA_15310.
3-Oxopropanoate => Acetyl-CoA. 3-Oxopropanoate + CoA + NADP+ <=> Acetyl-CoA + CO2 + NADPH + H+ (R00706, EC 1.2.1.18). Catalysed by malonate-semialdehyde dehydrogenase (acetylating) / methylmalonate-semialdehyde dehydrogenase: DSCA_15310.
Oxaloacetate + Propanoyl-CoA <=> 2-Methylcitrate. 2-Methylcitrate + CoA <=> Propanoyl-CoA + Oxaloacetate + H2O (R00931, EC 2.3.3.5). Catalysed by 2-methylcitrate synthase: DSCA_28240.
(Z)-But-2-ene-1,2,3-tricarboxylate <=> (2S,3R)-3-Hydroxybutane-1,2,3-tricarboxylate. (2S,3R)-3-Hydroxybutane-1,2,3-tricarboxylate <=> (Z)-But-2-ene-1,2,3-tricarboxylate + H2O (R04425, EC 4.2.1.99). Catalysed by aconitate hydratase A / 2-methylisocitrate dehydratase: acoA (DSCA_07410).
(2S,3R)-3-Hydroxybutane-1,2,3-tricarboxylate <=> Succinate. (2S,3R)-3-Hydroxybutane-1,2,3-tricarboxylate <=> Pyruvate + Succinate (R00409, EC 4.1.3.30). Catalysed by isocitrate/methylisocitrate lyase: DSCA_17670.
Propanoyl-CoA <=> Propionyladenylate. Propionyladenylate + CoA <=> AMP + Propanoyl-CoA (R00926, EC 6.2.1.1, 6.2.1.17). Catalysed by acetyl-CoA synthetase: acs_1 (DSCA_09410), acsA (DSCA_33700), DSCA_37620; propionyl-CoA synthetase: DSCA_32650, DSCA_35500.
Propionyladenylate <=> Propanoate. ATP + Propanoate <=> Diphosphate + Propionyladenylate (R01354, EC 6.2.1.1, 6.2.1.17). Catalysed by acetyl-CoA synthetase: acs_1, acsA, DSCA_37620; propionyl-CoA synthetase: DSCA_32650, DSCA_35500.
Propanoate <=> Propanoyl-CoA. ATP + Propanoate + CoA <=> ADP + Orthophosphate + Propanoyl-CoA (R00920, EC 6.2.1.13). Catalysed by acetate---CoA ligase (ADP-forming) subunit alpha: DSCA_19330, DSCA_36520, DSCA_46000; acetate---CoA ligase (ADP-forming) subunit beta: DSCA_19340, DSCA_36500, DSCA_46010; acetate---CoA ligase (ADP-forming): DSCA_19330, DSCA_13490, DSCA_37820, DSCA_39310, DSCA_47130, DSCA_52540.
Propanoyl-CoA => 2-Oxobutanoate. 2 Oxidized ferredoxin + 2-Oxobutanoate + CoA <=> 2 Reduced ferredoxin + Propanoyl-CoA + CO2 + 2 H+ (R01199, EC 1.2.7.1). Catalysed by pyruvate ferredoxin oxidoreductase alpha subunit: DSCA_29980; pyruvate ferredoxin oxidoreductase gamma subunit: DSCA_30000.
Propanoyl-CoA => Succinyl-CoA. Propanoyl-CoA + Succinate <=> Succinyl-CoA + Propanoate (R11773, EC 2.8.3.27). Catalysed by propionyl-CoA:succinyl-CoA transferase: DSCA_25020.
Enzyme N6-(dihydrolipoyl)lysine => Enzyme N6-(lipoyl)lysine. Enzyme N6-(dihydrolipoyl)lysine + NAD+ <=> Enzyme N6-(lipoyl)lysine + NADH + H+ (R07618, EC 1.8.1.4). Catalysed by dihydrolipoyl dehydrogenase: lpdA-1 (DSCA_29700), DSCA_34570, lpdA (DSCA_42790).
Propanoate <=> Propanoyl-CoA. Acetyl-CoA + Propanoate <=> Acetate + Propanoyl-CoA (R00928, EC 2.8.3.1). Catalysed by propionate CoA-transferase: DSCA_43870.
Propenoyl-CoA => Propanoyl-CoA. Propanoyl-CoA + NADP+ <=> Propenoyl-CoA + NADPH + H+ (R00919, EC 1.3.1.-). Catalysed by acrylyl-CoA reductase (NADPH): DSCA_24510.
beta-Alanine <=> 3-Oxopropanoate. beta-Alanine + 2-Oxoglutarate <=> 3-Oxopropanoate + L-Glutamate (R00908, EC 2.6.1.19). Catalysed by 4-aminobutyrate aminotransferase / (S)-3-amino-2-methylpropionate transaminase / 5-aminovalerate transaminase: gabT (DSCA_50720).
Acetyl-CoA => Malonyl-CoA. ATP + Acetyl-CoA + HCO3- <=> ADP + Orthophosphate + Malonyl-CoA (R00742, EC 6.4.1.2). Catalysed by acetyl-CoA carboxylase, biotin carboxylase subunit: DSCA_36960, DSCA_37110.
(S)-Methylmalonate semialdehyde => Propanoyl-CoA. (S)-Methylmalonate semialdehyde + CoA + NAD+ <=> Propanoyl-CoA + CO2 + NADH + H+ (R00935, EC 1.2.1.27). Catalysed by malonate-semialdehyde dehydrogenase (acetylating) / methylmalonate-semialdehyde dehydrogenase: DSCA_15310.
Succinate <=> Succinyl-CoA. ATP + Succinate + CoA <=> ADP + Orthophosphate + Succinyl-CoA (R00405, EC 6.2.1.5). Catalysed by succinyl-CoA synthetase alpha subunit: sucD (DSCA_35640); succinyl-CoA synthetase beta subunit: sucC (DSCA_35630).
Glycerone phosphate => Methylglyoxal. Glycerone phosphate <=> Methylglyoxal + Orthophosphate (R01016, EC 4.2.3.3). Catalysed by methylglyoxal synthase: mgsA (DSCA_46700).
(S)-Lactate <=> Lactoyl-CoA. Lactoyl-CoA + Propanoate <=> (S)-Lactate + Propanoyl-CoA (R01449, EC 2.8.3.1). Catalysed by propionate CoA-transferase: DSCA_43870.
